Pathway: Peptidoglycan biosynthesis - Singulisphaera photorubra
KEGG pathway sing00550
Organism: Singulisphaera photorubra (Prokaryotes > Bacteria > Planctomycetota > Singulisphaera)
Derived from the reference map by orthology, which does not show that the pathway is active here.
Only part of this genome's gene assignments is listed here.
Class: Metabolism > Glycan biosynthesis and metabolism

Peptidoglycan is a macromolecule made of long aminosugar strands cross-linked by short peptides. It forms the cell wall in bacteria surrounding the cytoplasmic membrane. The glycan strands are typically comprised of repeating N-acetylglucosamine (GlcNAc) and N-acetylmuramic acid (MurNAc) disaccharides. Each MurNAc is linked to a peptide of three to five amino acid residues. Disaccharide subunits are first assembled on the cytoplasmic side of the bacterial membrane on a polyisoprenoid anchor (lipid I and II). Polymerization of disaccharide subunits by transglycosylases and cross-linking of glycan strands by transpeptidases occur on the other side of the membrane. Bacterial cell wall biosynthesis inhibitors form a major class of antibiotics.

## Reactions
* UDP-N-acetylmuramoyl-L-alanyl-D-glutamate => UDP-N-acetylmuramoyl-L-alanyl-gamma-D-glutamyl-meso-2,6-diaminopimelate. ATP + UDP-N-acetylmuramoyl-L-alanyl-D-glutamate + meso-2,6-Diaminoheptanedioate <=> ADP + Orthophosphate + UDP-N-acetylmuramoyl-L-alanyl-gamma-D-glutamyl-meso-2,6-diaminopimelate (R02788, EC 6.3.2.13). Catalysed by UDP-N-acetylmuramoyl-L-alanyl-D-glutamate--2,6-diaminopimelate ligase: murE (V5E97_29540).

## Other genes on the map
* V5E97_31545: peptidoglycan-binding protein [K07258; EC 3.4.16.4]
